L-tryptophan degradation via kynurenine pathway in Streptomyces ficellus

Class: Amino-acid degradation. Proteins placed by automatic annotation (unreviewed entries).

Sub-pathway: L-kynurenine from L-tryptophan
Step 1 of 2: tryptophan 2,3-dioxygenase (EC 1.13.11.11). Genes: kynA (EIZ62_15055, A0A6I6FRQ1)
  L-tryptophan + O2 = N-formyl-L-kynurenine [RHEA:24536]
